Phytohormone action > signalling peptides > CRP (cysteine-rich-peptide) category > EPF/EPFL-peptide activity > ERF-peptide receptor (ER)
Brassica oleracea, MapMan bin assignment (PLAZA 5.0)

Identifier: 11.10.2.3.2
Parent bin: Phytohormone action > signalling peptides > CRP (cysteine-rich-peptide) category > EPF/EPFL-peptide activity

Genes assigned to this bin (3):
- BolC3t18722H
- BolC8t51393H
- BolC9t59673H
